A KEGG organism pathway
Organism: Pleurodeles waltl (Iberian ribbed newt) (Eukaryotes > Animals > Amphibians > Caudata)
Projected from a reference pathway through KEGG orthologs, so not all of it need apply to this organism.

[Interactions and regulation (reference wiring, genes placed by orthology)]
- Key: -> activation, -| inhibition, => induced expression, =| repressed expression, --- binding, -+- dissociation, ..> indirect effect, -/- lost interaction, ... state change.
- Ultra-long-chain omega-hydroxy fatty acid --- DSG2/DSG4

[Genes]
- SPTLC2 (138260167): serine palmitoyltransferase [K00654; EC 2.3.1.50]
- SPTLC1 (138287017): serine palmitoyltransferase [K00654; EC 2.3.1.50]
- SPTLC3 (138295671): serine palmitoyltransferase [K00654; EC 2.3.1.50]
- UGCG (138299971): ceramide glucosyltransferase [K00720; EC 2.4.1.80]
- GBA1 (138268609): glucosylceramidase [K01201; EC 3.2.1.45]
- FURIN (138284157): (RefSeq) furin [K01349; EC 3.4.21.75]
- CAPN1 (138260014): (RefSeq) calpain-1 catalytic subunit [K01367; EC 3.4.22.52]
- 138296826: calpain-1 catalytic subunit-like [K01367; EC 3.4.22.52]
- 138296827: calpain-1 catalytic subunit-like [K01367; EC 3.4.22.52]
- 138296828: calpain-1 catalytic subunit-like [K01367; EC 3.4.22.52]
- BLMH (138285832): (RefSeq) bleomycin hydrolase [K01372; EC 3.4.22.40]
- 138300896: protein-arginine deiminase type-2-like [K01481; EC 3.5.3.15]
- 138301767: protein-arginine deiminase type-3-like [K01481; EC 3.5.3.15]
- HAL (138288001): histidine ammonia-lyase [K01745; EC 4.3.1.3]
- 138246556: serine/threonine-protein phosphatase 2A 65 kDa regulatory subunit A alpha isoform isoform X1 [K03456]
- PPP2R1B (138285278): (RefSeq) serine/threonine-protein phosphatase 2A 65 kDa regulatory subunit A beta isoform [K03456]
- PPP2R2C (138249137): (RefSeq) protein phosphatase 2, regulatory subunit B, gamma isoform X1 [K04354]
- PPP2R2A (138265945): (RefSeq) serine/threonine-protein phosphatase 2A 55 kDa regulatory subunit B alpha isoform [K04354]
- PPP2R2D (138300407): (RefSeq) serine/threonine-protein phosphatase 2A 55 kDa regulatory subunit B delta isoform isoform X1 [K04354]
- PPP2R2B (138304534): (RefSeq) serine/threonine-protein phosphatase 2A 55 kDa regulatory subunit B beta isoform isoform X1 [K04354]
- PPP2CA (138245539): (RefSeq) serine/threonine-protein phosphatase 2A catalytic subunit alpha isoform [K04382; EC 3.1.3.16]
- 138296470: serine/threonine-protein phosphatase 2A catalytic subunit beta isoform [K04382; EC 3.1.3.16]
- KDSR (138279938): 3-dehydrosphinganine reductase [K04708; EC 1.1.1.102]
- TGM5 (138303970): transglutaminase 5 [K05622; EC 2.3.2.13]
- ABCA12 (138285555): ATP-binding cassette, subfamily A (ABC1), member 12 [K05646]
- 138249507: claudin-8-like [K06087]
- CLDN34 (138250361): claudin-34 [K06087]
- CLDN16 (138265223): claudin-16 isoform X1 [K06087]
- CLDN7 (138266834): claudin-7 [K06087]
- CLDN20 (138295969): claudin-20 [K06087]
- 138304180: claudin-4-like [K06087]
- 138304362: claudin-4-like isoform X1 [K06087]
- 138267584: occludin [K06088]
- OCLN (138284985): occludin [K06088]
- COL4A1 (138250336): collagen type IV alpha [K06237]
- COL4A2 (138250337): collagen type IV alpha [K06237]
- COL4A5 (138261967): collagen type IV alpha [K06237]
- COL4A6 (138261992): collagen type IV alpha [K06237]
- LAMA3 (138282448): laminin, alpha 3/5 [K06240]
- LAMA5 (138303763): laminin, alpha 3/5 [K06240]
- LAMB3 (138299916): laminin, beta 3 [K06244]
- LAMC2 (138293055): laminin, gamma 2 [K06246]
- ITGA6 (138285435): integrin alpha 6 [K06485]
- ITGB4 (138246019): integrin beta 4 [K06525]
- DSG2 (138282468): desmoglein 2 [K07597]
- DSG4 (138282467): desmoglein 4 [K07599]
- COL17A1 (138300279): collagen type XVII alpha [K07603]
- PRSS8 (138304281): (RefSeq) prostasin [K08664; EC 3.4.21.-]
- 138304289: serine protease 27-like [K08664; EC 3.4.21.-]
- 138304301: serine protease 27-like [K08664; EC 3.4.21.-]
- 138246484: suppressor of tumorigenicity 14 protein-like [K08670; EC 3.4.21.109]
- ST14 (138285038): (RefSeq) suppressor of tumorigenicity 14 protein isoform X1 [K08670; EC 3.4.21.109]
- PCSK6 (138284250): (RefSeq) proprotein convertase subtilisin/kexin type 6 [K08672; EC 3.4.21.-]
- EPHX2 (138295434): (RefSeq) bifunctional epoxide hydrolase 2 [K08726; EC 3.3.2.10, 3.1.3.76]
- SLC27A1 (138292891): solute carrier family 27 (fatty acid transporter), member 1/4 [K08745; EC 6.2.1.-]
- SLC27A4 (138299044): solute carrier family 27 (fatty acid transporter), member 1/4 [K08745; EC 6.2.1.-]
- JUP (138299420): junction plakoglobin [K10056]
- ELOVL1 (138287398): elongation of very long chain fatty acids protein 1 [K10247; EC 2.3.1.199]
- ELOVL4 (138296480): elongation of very long chain fatty acids protein 4 [K10249; EC 2.3.1.199]
- 138304330: elongation of very long chain fatty acids protein 4 [K10249; EC 2.3.1.199]
- DSP (138267962): desmoplakin [K10381]
- DST (138296546): dystonin [K10382]
- EVPL (138246034): envoplakin [K10383]
- PPL (138261593): periplakin [K10386]
- PLEC (138282925): plectin [K10388]
- PPP2R3B (138250010): (RefSeq) serine/threonine-protein phosphatase 2A regulatory subunit B'' subunit beta isoform X1 [K11583]
- PPP2R3C (138260521): (RefSeq) serine/threonine-protein phosphatase 2A regulatory subunit B'' subunit gamma isoform X1 [K11583]
- PPP2R3A (138265637): (RefSeq) serine/threonine-protein phosphatase 2A regulatory subunit B'' subunit alpha isoform X1 [K11583]
- PPP2R5E (138259548): (RefSeq) serine/threonine-protein phosphatase 2A 56 kDa regulatory subunit epsilon isoform isoform X1 [K11584]
- PPP2R5B (138259972): (RefSeq) serine/threonine-protein phosphatase 2A 56 kDa regulatory subunit beta isoform isoform X1 [K11584]
- PPP2R5C (138260145): (RefSeq) serine/threonine-protein phosphatase 2A 56 kDa regulatory subunit gamma isoform isoform X1 [K11584]
- PPP2R5A (138295558): (RefSeq) serine/threonine-protein phosphatase 2A 56 kDa regulatory subunit alpha isoform isoform X1 [K11584]
- PPP2R5D (138296914): (RefSeq) serine/threonine-protein phosphatase 2A 56 kDa regulatory subunit delta isoform isoform X1 [K11584]
- PKP2 (138287792): plakophilin 2 [K12642]
- ABHD5 (138262165): (RefSeq) 1-acylglycerol-3-phosphate O-acyltransferase ABHD5 isoform X1 [K13699; EC 2.3.1.51]
- COL7A1 (138259572): collagen type VII alpha [K16628]
- GBA2 (138252019): non-lysosomal glucosylceramidase [K17108; EC 3.2.1.45]
- S100A10 (138268429): protein S100-A10 [K17274]
- 138267088: hydroperoxide isomerase ALOXE3-like [K18684; EC 4.2.1.152, 5.4.4.7]
- 138267857: hydroperoxide isomerase ALOXE3-like isoform X1 [K18684; EC 4.2.1.152, 5.4.4.7]
- 138268701: hydroperoxide isomerase ALOXE3-like [K18684; EC 4.2.1.152, 5.4.4.7]
- 138268704: hydroperoxide isomerase ALOXE3-like [K18684; EC 4.2.1.152, 5.4.4.7]
- 138292856: epoxide hydrolase 3-like [K22368; EC 3.3.2.10]
- 138268439: protein S100-A6 [K23764]
- S100A11 (138268430): protein S100-A11/13 [K23765]
- 138268446: protein S100-A11/13 [K23765]
- 138268443: protein S100-A16-like isoform X1 [K23768]
- CERS3 (138284240): very-long-chain ceramide synthase / ultra-long-chain ceramide synthase [K24622; EC 2.3.1.297, 2.3.1.298]
- KAZN (138300908): kazrin [K28344]
- PKP3 (138284435): plakophilin 3 [K28841]

This pathway is Cornified envelope formation - Pleurodeles waltl (Iberian ribbed newt).
KEGG pathway pwl04382
Class: Organismal Systems > Development and regeneration
